# Virion - Flavivirus and Alphavirus - Oncorhynchus gorbuscha (pink salmon)
KEGG pathway ogo03264
Organism: Oncorhynchus gorbuscha (pink salmon) (Eukaryotes > Animals > Fishes > other Teleostei)
Derived from the reference map by orthology, which does not show that the pathway is active here.
Class: Genetic Information Processing > Information processing in viruses

[Genes]
* tyro3 (124001512): tyrosine-protein kinase receptor TYRO3 [K05116; EC 2.7.10.1]
* 124046655: LOW QUALITY PROTEIN: tyrosine-protein kinase receptor TYRO3-like [K05116; EC 2.7.10.1]
* 124014444: hepatitis A virus cellular receptor 1 [K20413]
